Sulfur relay system - Shewanella pealeana
KEGG pathway spl04122
Organism: Shewanella pealeana (Prokaryotes > Bacteria > other Gammaproteobacteria > Shewanella)
Genes are placed on KEGG's reference pathway by orthology. The organism may not use every step.
Class: Genetic Information Processing > Folding, sorting and degradation

[Interactions and regulation (reference wiring, genes placed by orthology)]
Spea_1488 [iscS]/Spea_0544 [iscS] activates Spea_0012 [tusA]/Spea_1972 [tusA].
Spea_0012 [tusA]/Spea_1972 [tusA] activates Spea_2110 [tusD].
Spea_2110 [tusD] activates Spea_2109 [tusC] and Spea_2107 [tusE].
Spea_2107 [tusE] activates Spea_2538 [mnmA] by binding.
Spea_4117 [moaD] binds Spea_0127 [moeB].
Spea_4117 [moaD] activates Spea_4116 [MOCS2B].
Spea_1488 [iscS]/Spea_0544 [iscS] activates Spea_0127 [moeB].
Spea_2108 [tusB] activates Spea_2109 [tusC].
Spea_1488 [iscS]/Spea_0544 [iscS] activates Spea_2986 [thiI].
Spea_2986 [thiI] binds Spea_2381 [thiF].
Spea_2380 [thiS] activates Spea_2381 [thiF].

[Genes]
Spea_1488: cysteine desulfurase IscS [K04487; EC 2.8.1.7]
Spea_0544: aminotransferase class V [K04487; EC 2.8.1.7]
Spea_0012: SirA family protein [K04085; EC 2.8.1.-]
Spea_1972: SirA family protein [K04085; EC 2.8.1.-]
Spea_2108: DsrH family protein [K07237]
Spea_2109: DsrE family protein [K07236]
Spea_2110: DsrE family protein [K07235; EC 2.8.1.-]
Spea_2107: DsrC family protein [K11179; EC 2.8.1.-]
Spea_2538: tRNA (5-methylaminomethyl-2-thiouridylate)-methyltransferase [K00566; EC 2.8.1.13]
Spea_4116: molybdopterin biosynthesis MoaE protein [K03635; EC 2.8.1.12]
Spea_4099: molybdenum cofactor biosynthesis protein A [K03639; EC 4.1.99.22]
Spea_4120: molybdenum cofactor biosynthesis protein A [K03639; EC 4.1.99.22]
Spea_4117: molybdopterin converting factor, subunit 1 [K03636]
Spea_0127: molybdopterin synthase sulfurylase MoeB [K21029; EC 2.7.7.80]
Spea_4118: molybdenum cofactor biosynthesis protein C [K03637; EC 4.6.1.17]
Spea_4197: molybdenum cofactor synthesis domain [K03831; EC 2.7.7.75]
Spea_4119: molybdenum cofactor biosynthesis protein B [K03638; EC 2.7.7.75]
Spea_2986: thiamine biosynthesis/tRNA modification protein ThiI [K03151; EC 2.8.1.4]
Spea_2380: thiamine biosynthesis protein ThiS [K03154]
Spea_2381: UBA/THIF-type NAD/FAD binding protein [K03148; EC 2.7.7.73]
